Adenosylcobalamin biosynthesis in Bacillus solimangrovi

Class: Cofactor biosynthesis. Proteins placed by automatic annotation (unreviewed entries).

Sub-pathway: cob(II)yrinate a,c-diamide from sirohydrochlorin (anaerobic route)
Step 6 of 10: cobalt-precorrin-5B (C(1))-methyltransferase (EC 2.1.1.195). Genes: cbiD (BFG57_13275, A0A1E5LGB7)
  Co-precorrin-5B + S-adenosyl-L-methionine = Co-precorrin-6A + S-adenosyl-L-homocysteine [RHEA:26285]
Step 10 of 10: cobyrinate a,c-diamide synthase (glutamine-hydrolyzing) (EC 6.3.5.11). Genes: cbiA (BFG57_13300, A0A1E5LGC1)
  cob(II)yrinate + 2 L-glutamine + 2 ATP + 2 H2O = cob(II)yrinate a,c diamide + 2 L-glutamate + 2 ADP + 2 phosphate + 2 H(+) [RHEA:26289]

Sub-pathway: adenosylcobalamin from cob(II)yrinate a,c-diamide
Step 2 of 7: corrinoid adenosyltransferase (EC 2.5.1.17). Genes: BFG57_00535 (A0A1E5LHF5)
  2 cob(II)yrinate a,c diamide + reduced [electron-transfer flavoprotein] + 2 ATP = 2 adenosylcob(III)yrinate a,c-diamide + 2 triphosphate + oxidized [electron-transfer flavoprotein] + 3 H(+) [RHEA:11528]
  2 cob(II)alamin + reduced [electron-transfer flavoprotein] + 2 ATP = 2 adenosylcob(III)alamin + 2 triphosphate + oxidized [electron-transfer flavoprotein] + 3 H(+) [RHEA:28671]
Step 5 of 7: adenosylcobinamide-phosphate guanylyltransferase (EC 2.7.7.62); adenosylcobinamide kinase (EC 2.7.1.156). Genes: BFG57_00555 (A0A1E5LHH4)
  adenosylcob(III)inamide phosphate + GTP + H(+) = adenosylcob(III)inamide-GDP + diphosphate [RHEA:22712]
  adenosylcob(III)inamide + GTP = adenosylcob(III)inamide phosphate + GDP + H(+) [RHEA:15765]
  adenosylcob(III)inamide + ATP = adenosylcob(III)inamide phosphate + ADP + H(+) [RHEA:15769]
Step 7 of 7: adenosylcobinamide-GDP ribazoletransferase (EC 2.7.8.26). Genes: cobS (BFG57_00550, A0A1E5LHT5)
  alpha-ribazole 5'-phosphate + adenosylcob(III)inamide-GDP = adenosylcob(III)alamin 5'-phosphate + GMP + H(+) [RHEA:23560]
  alpha-ribazole + adenosylcob(III)inamide-GDP = adenosylcob(III)alamin + GMP + H(+) [RHEA:16049]

Not placed at a step:
Member: threonine-phosphate decarboxylase (EC 4.1.1.81). Genes: BFG57_00560 (A0A1E5LHH0)
  O-phospho-L-threonine + H(+) = (R)-1-aminopropan-2-yl phosphate + CO2 [RHEA:11492]
Other members. Genes: BFG57_13265 (A0A1E5LGB0), BFG57_13270 (A0A1E5LGB4), BFG57_13280 (A0A1E5LGB8), cbiN (BFG57_13320, A0A1E5LGC0), BFG57_13290 (A0A1E5LGC3), BFG57_13285 (A0A1E5LGC4), BFG57_13255 (A0A1E5LGD5), cbiM (BFG57_13315, A0A1E5LGE6), cobD (BFG57_00565, A0A1E5LHG6), BFG57_00540 (A0A1E5LHH1), cobQ (BFG57_09175, A0A1E5LJE2)
